Acetoin degradation in Gordonia bronchialis DSM 43247

Class: Ketone degradation. Proteins placed by automatic annotation (unreviewed entries).

Other members. Genes: Gbro_2236 (D0LBS0)
